Organism: Roseateles asaccharophilus. Proteins placed by automatic annotation (unreviewed entries).

Sub-pathway: UDP from UMP (UMPK route)
Step 1 of 1: UMP kinase (EC 2.7.4.22). Genes: pyrH (DFR39_102120, A0A4R6N861)
  UMP + ATP = UDP + ADP [RHEA:24400]

Sub-pathway: CTP from UDP
Step 2 of 2: CTP synthase (glutamine hydrolyzing) (EC 6.3.4.2). Genes: pyrG (DFR39_104304, A0A4R6N3J9)
  UTP + L-glutamine + ATP + H2O = CTP + L-glutamate + ADP + phosphate + 2 H(+) [RHEA:26426]
  UTP + NH4(+) + ATP = CTP + ADP + phosphate + 2 H(+) [RHEA:16597]
  L-glutamine + H2O = L-glutamate + NH4(+) [RHEA:15889]

Pathway: CTP biosynthesis via de novo pathway (pyrimidine metabolism) in Roseateles asaccharophilus.
